Apoptosis - Equus asinus (ass)
KEGG pathway eai04210
Organism: Equus asinus (ass) (Eukaryotes > Animals > Mammals > Perissodactyla)
Derived from the reference map by orthology, which does not show that the pathway is active here.
Class: Cellular Processes > Cell growth and death

Apoptosis is a genetically programmed process for the elimination of damaged or redundant cells by activation of caspases (aspartate-specific cysteine proteases). The onset of apoptosis is controlled by numerous interrelating processes. The 'extrinsic' pathway involves stimulation of members of the tumor necrosis factor (TNF) receptor subfamily, such as TNFRI, CD95/Fas or TRAILR (death receptors), located at the cell surface, by their specific ligands, such as TNF-alpha, FasL or TRAIL, respectively. The 'intrinsic' pathway is activated mainly by non-receptor stimuli, such as DNA damage, ER stress, metabolic stress, UV radiation or growth-factor deprivation. The central event in the 'intrinsic' pathway is the mitochondrial outer membrane permeabilization (MOMP), which leads to the release of cytochrome c. These two pathways converge at the level of effector caspases, such as caspase-3 and caspase-7. The third major pathway is initiated by the constituents of cytotoxic granules (e.g. Perforin and Granzyme B) that are released by CTLs (cytotoxic T-cells) and NK (natural killer) cells. Granzyme B, similarly to the caspases, cleaves its substrates after aspartic acid residues, suggesting that this protease has the ability to activate members of the caspase family directly. It is the balance between the pro-apoptotic and anti-apoptotic signals that eventually determines whether cells will undergo apoptosis, survive or proliferate. TNF family of ligands activates anti-apoptotic or cell-survival signals as well as apoptotic signals. NGF and Interleukin-3 promotes the survival, proliferation and differentiation of neurons or hematopoietic cells, respectively. Withdrawal of these growth factors leads to cell death, as described above.

[Interactions and regulation (reference wiring, genes placed by orthology)]
- TNFSF10 activates 106826120 [TNFRSF10A_B]/106847693 [TNFRSF10A_B]/123275602 [TNFRSF10A_B].
- 106826120 [TNFRSF10A_B]/106847693 [TNFRSF10A_B]/123275602 [TNFRSF10A_B] activates FADD.
- FADD activates CASP8 and CASP10.
- CASP10 activates BID.
- CASP8 activates PLA2G12A, CASP3, CASP7 and BID.
- PLA2G12A inhibits LMNA/LMNB2/LMNB1 and ACTB/ACTG1/106842058 [ACTB_G1].
- CASP7 inhibits PARP1 group (PARP1, PARP2, PARP4, PARP3) and ACTB/ACTG1/106842058 [ACTB_G1].
- CASP3 inhibits SPTAN1, PARP1 group, DFFA and ACTB/ACTG1/106842058 [ACTB_G1].
- FASLG activates FAS.
- FAS activates FADD and DAXX.
- DAXX activates MAP3K5.
- MAP3K5 activates MAPK8/MAPK10/MAPK9 by phosphorylation.
- MAPK8/MAPK10/MAPK9 inhibits BCL2L1 and BCL2 by phosphorylation.
- MAPK8/MAPK10/MAPK9 activates BID.
- MAPK8/MAPK10/MAPK9 activates BAD, JUN and FOS by phosphorylation.
- BAD inhibits BCL2.
- BCL2 inhibits BAX and BAK1.
- BCL2L1 inhibits BAX and BAK1.
- FOS induces expression of TP53, FAS, FASLG, BCL2L11 and HRK.
- JUN induces expression of TP53, FAS, FASLG, BCL2L11 and HRK.
- CFLAR inhibits CASP8 and CASP10.
- The complex of TRAF2 + ERN1 activates MAP3K5.
- EIF2AK3 phosphorylates EIF2S1.
- EIF2S1 activates ATF4.
- ATF4 induces expression of DDIT3.
- DDIT3 indirectly inhibits BCL2L1 and BCL2.
- Calcium cation activates CAPN1/CAPN2.
- CAPN1/CAPN2 activates LOC106837654.
- LOC106837654 activates CASP3 and CASP7.
- NOL3 represses expression of CASP8.
- 106828029 [GZMB] group (106828029 [GZMB], 106828030 [GZMB], 106830400 [GZMB], 106830406 [GZMB], 106830409 [GZMB], 106830410 [GZMB], 106830417 [GZMB], 106848556 [GZMB], 106848588 [GZMB], 106848589 [GZMB], 106848592 [GZMB], 106848611 [GZMB], 106848613 [GZMB], 123275657 [GZMB], 123283066 [GZMB]) inhibits TUBAL3 group (TUBAL3, TUBA1A, TUBA1B, TUBA8, 106826191 [TUBA], 106834033 [TUBA], 106840555 [TUBA], 106840558 [TUBA], 106844743 [TUBA], 123275613 [TUBA]), MCL1, LMNA/LMNB2/LMNB1, PARP1 group and DFFA.
- 106828029 [GZMB] group activates CASP3, CASP7, CASP8 and BID.
- TNF activates TNFRSF1A.
- TNFRSF1A activates the complex of FADD + TRADD and the complex of TRAF2 + RIPK1 + TRADD.
- The complex of FADD + TRADD activates CASP8 and CASP10.
- TRAF2 activates DAB2IP and MAP3K14.
- DAB2IP activates MAP3K5.
- MAP3K14 activates CHUK/IKBKB/IKBKG by phosphorylation.
- CHUK/IKBKB/IKBKG phosphorylates NFKBIA.
- NFKBIA dissociates from NFKB1/RELA.
- NFKB1/RELA induces expression of PTPN13, CFLAR, BIRC3 group (BIRC3, BIRC2, XIAP, BIRC5), GADD45A/GADD45G/GADD45B, TRAF1/TRAF2, BCL2L1 and BCL2A1.
- The complex of CASP2 + PIDD1 activates BID.
- CTSB group (CTSB, CTSC, CTSD, CTSF, CTSH, CTSK, CTSL, CTSO, CTSS, CTSW, CTSZ, LOC106844429) inhibits BCL2L1, BCL2 and BIRC3 group.
- CTSB group activates BID.
- BIRC3 group inhibits CASP9, CASP3 and CASP7.
- CASP9 inhibits PARP1 group.
- CASP9 activates PLA2G12A, CASP3 and CASP7.
- MCL1 inhibits BCL2L11.
- BCL2L11 inhibits BCL2L1 and BCL2.
- BCL2L11 activates BAX.
- DIABLO inhibits BIRC3 group.
- SEPTIN4 inhibits BIRC3 group.
- HTRA2 inhibits BIRC3 group.
- ATM activates TP53 by phosphorylation.
- TP53 induces expression of BAK1, BAX, PIDD1, BID, APAF1, FAS, 106826120 [TNFRSF10A_B]/106847693 [TNFRSF10A_B]/123275602 [TNFRSF10A_B], BBC3 and PMAIP1.
- PMAIP1 inhibits BCL2 and BCL2L1.
- BBC3 inhibits BCL2 and BCL2L1.
- CYCS/106826627 [CYC] activates CASP9.
- CYCS/106826627 [CYC] binds APAF1.
- APAF1 activates CASP9.
- NGF activates NTRK1.
- NTRK1 indirectly activates PIK3CA group (PIK3CA, PIK3CD, PIK3CB, PIK3R3, PIK3R2, PIK3R1) and HRAS group (HRAS, KRAS, NRAS, 106829397 [KRAS]).
- HRAS group activates RAF1/106830991 [RAF1].
- RAF1/106830991 [RAF1] activates MAP2K1/MAP2K2 by phosphorylation.
- MAP2K1/MAP2K2 activates MAPK3/MAPK1 by phosphorylation.
- MAPK3/MAPK1 indirectly induces expression of BCL2.
- PIK3CA group activates Phosphatidylinositol-3,4,5-trisphosphate.
- Phosphatidylinositol-3,4,5-trisphosphate activates PDPK1.
- PDPK1 activates AKT3/AKT1/AKT2 by phosphorylation.
- AKT3/AKT1/AKT2 inhibits BAD by phosphorylation.
- AKT3/AKT1/AKT2 activates CHUK/IKBKB/IKBKG by phosphorylation.
- LOC106837636/LOC106837637 activates HRAS group.
- LOC106837636/LOC106837637 indirectly activates PIK3CA group.

[Genes]
- SEPTIN4 (106821906): septin-4 isoform X1 [K16943]
- FADD (106822169): FAS-associated death domain protein [K02373]
- FAS (106822180): tumor necrosis factor receptor superfamily member 6 isoform X2 [K04390]
- TRADD (106822449): tumor necrosis factor receptor type 1-associated DEATH domain protein [K03171]
- NOL3 (106822450): nucleolar protein 3 isoform X1 [K28177]
- CTSB (106822582): cathepsin B isoform X1 [K01363; EC 3.4.22.1]
- PIK3R3 (106822593): phosphoinositide-3-kinase regulatory subunit alpha/beta/delta [K02649]
- CFLAR (106823485): CASP8 and FADD-like apoptosis regulator isoform X1 [K04724]
- CASP10 (106823486): LOW QUALITY PROTEIN: caspase-10 [K04400; EC 3.4.22.63]
- CASP8 (106823493): caspase-8 [K04398; EC 3.4.22.61]
- HTRA2 (106823864): serine protease HTRA2, mitochondrial isoform X1 [K08669; EC 3.4.21.108]
- CTSD (106824102): cathepsin D [K01379; EC 3.4.23.5]
- DAB2IP (106824192): disabled homolog 2-interacting protein [K19901]
- TRAF1 (106824204): TNF receptor-associated factor 1 [K03172]
- PIDD1 (106824953): p53-induced death domain-containing protein 1 isoform X1 [K10130]
- HRAS (106824973): GTPase HRas isoform X1 [K02833]
- PIK3R2 (106824993): LOW QUALITY PROTEIN: phosphatidylinositol 3-kinase regulatory subunit beta [K02649]
- TNF (106825034): tumor necrosis factor isoform X1 [K03156]
- GADD45A (106825069): growth arrest and DNA damage-inducible protein GADD45 alpha [K04402]
- CTSZ (106825078): cathepsin Z [K08568; EC 3.4.18.1]
- GADD45G (106825118): growth arrest and DNA damage-inducible protein GADD45 gamma [K04402]
- KRAS (106825548): GTPase KRas isoform X2 [K07827]
- NFKB1 (106825951): nuclear factor NF-kappa-B p105 subunit isoform X1 [K02580]
- PDPK1 (106826000): 3-phosphoinositide-dependent protein kinase 1 isoform X6 [K06276; EC 2.7.11.1]
- 106826120: tumor necrosis factor receptor superfamily member 1A-like [K04722]
- 106826191: LOW QUALITY PROTEIN: P2X purinoceptor 6 [K07374]
- 106826627: cytochrome c [K08738]
- PTPN13 (106826945): tyrosine-protein phosphatase non-receptor type 13 isoform X1 [K02374]
- APAF1 (106827252): apoptotic protease-activating factor 1 isoform X1 [K02084]
- ACTB (106827323): actin, cytoplasmic 1 [K05692]
- FOS (106827712): proto-oncogene c-Fos [K04379]
- EIF2S1 (106827800): eukaryotic translation initiation factor 2 subunit 1 [K03237]
- CASP9 (106828005): caspase-9 isoform X2 [K04399; EC 3.4.22.62]
- 106828029: granzyme B-like isoform X1 [K01353; EC 3.4.21.79]
- 106828030: granzyme H-like [K01353; EC 3.4.21.79]
- CTSL (106828084): procathepsin L [K01365; EC 3.4.22.15]
- NTRK1 (106828447): high affinity nerve growth factor receptor [K03176; EC 2.7.10.1]
- LMNA (106828474): lamin isoform X1 [K12641]
- IKBKG (106828814): NF-kappa-B essential modulator isoform X1 [K07210]
- IKBKB (106828957): inhibitor of nuclear factor kappa-B kinase subunit beta isoform X1 [K07209; EC 2.7.11.10]
- PIK3CA (106829313): phosphatidylinositol 4,5-bisphosphate 3-kinase catalytic subunit alpha isoform isoform X1 [K00922; EC 2.7.1.153]
- RAF1 (106829345): RAF proto-oncogene serine/threonine-protein kinase isoform X1 [K04366; EC 2.7.11.1]
- 106829397: GTPase KRas [K07827]
- CAPN2 (106829535): calpain-2 catalytic subunit [K03853; EC 3.4.22.53]
- CYCS (106829744): cytochrome c [K08738]
- PLA2G12A (106829803): group XIIA secretory phospholipase A2 isoform X3 [K04396; EC 3.4.22.59]
- XIAP (106829909): E3 ubiquitin-protein ligase XIAP isoform X1 [K04725; EC 2.3.2.27]
- PARP4 (106829977): protein mono-ADP-ribosyltransferase PARP4 isoform X1 [K10798; EC 2.4.2.-]
- CASP3 (106830081): caspase-3 isoform X1 [K02187; EC 3.4.22.56]
- 106830400: granzyme B-like [K01353; EC 3.4.21.79]
- 106830406: granzyme B-like isoform X3 [K01353; EC 3.4.21.79]
- 106830409: granzyme B-like isoform X1 [K01353; EC 3.4.21.79]
- 106830410: granzyme H-like [K01353; EC 3.4.21.79]
- 106830417: granzyme H-like [K01353; EC 3.4.21.79]
- PRF1 (106830640): perforin-1 [K07818]
- PARP3 (106830753): protein mono-ADP-ribosyltransferase PARP3 [K10798; EC 2.4.2.-]
- 106830991: LOW QUALITY PROTEIN: RAF proto-oncogene serine/threonine-protein kinase-like [K04366; EC 2.7.11.1]
- MAPK8 (106831384): mitogen-activated protein kinase 8 isoform X1 [K04440; EC 2.7.11.24]
- TNFRSF1A (106831483): tumor necrosis factor receptor superfamily member 1A [K03158]
- MAP2K2 (106832322): dual specificity mitogen-activated protein kinase kinase 2 [K04369; EC 2.7.12.2]
- BCL2 (106832883): apoptosis regulator Bcl-2 [K02161]
- DDIT3 (106833003): DNA damage-inducible transcript 3 protein [K04452]
- CTSO (106833025): cathepsin O isoform X1 [K01374; EC 3.4.22.42]
- PARP2 (106833295): poly [ADP-ribose] polymerase 2 isoform X1 [K10798, K28005; EC 2.4.2.-, 2.4.2.30]
- JUN (106833477): LOW QUALITY PROTEIN: transcription factor AP-1 [K04448]
- CTSF (106833524): cathepsin F isoform X1 [K01373; EC 3.4.22.41]
- CTSW (106833555): cathepsin W isoform X2 [K08569; EC 3.4.22.-]
- RELA (106833569): transcription factor p65 isoform X1 [K04735]
- CAPN1 (106833590): calpain-1 catalytic subunit [K01367; EC 3.4.22.52]
- BAD (106833626): bcl2-associated agonist of cell death [K02158]
- BCL2L1 (106833712): bcl-2-like protein 1 isoform X1 [K04570]
- TUBAL3 (106833825): tubulin alpha chain-like 3 isoform X1 [K07374]
- CASP2 (106833854): caspase-2 isoform X3 [K02186; EC 3.4.22.55]
- 106834033: LOW QUALITY PROTEIN: tubulin alpha-3 chain [K07374]
- GADD45B (106834158): growth arrest and DNA damage-inducible protein GADD45 beta [K04402]
- LMNB2 (106834208): lamin-B2 isoform X1 [K07611]
- BAK1 (106834586): bcl-2 homologous antagonist/killer [K14021]
- DAXX (106834593): death domain-associated protein 6 [K02308]
- ITPR3 (106834634): inositol 1,4,5-trisphosphate receptor type 3 isoform X1 [K04960]
- ITPR2 (106834887): inositol 1,4,5-trisphosphate receptor type 2 [K04959]
- AKT3 (106835457): RAC-gamma serine/threonine-protein kinase isoform X1 [K04456; EC 2.7.11.1]
- ERN1 (106835569): LOW QUALITY PROTEIN: serine/threonine-protein kinase/endoribonuclease IRE1 [K08852; EC 2.7.11.1, 3.1.26.-]
- NRAS (106835678): GTPase NRas [K07828]
- NGF (106835685): beta-nerve growth factor [K02582]
- MAP3K14 (106836478): mitogen-activated protein kinase kinase kinase 14 isoform X1 [K04466; EC 2.7.11.25]
- DFFA (106836684): DNA fragmentation factor subunit alpha isoform X2 [K02310]
- PIK3CD (106836695): phosphatidylinositol 4,5-bisphosphate 3-kinase catalytic subunit delta isoform isoform X1 [K00922; EC 2.7.1.153]
- TUBA1A (106836806): LOW QUALITY PROTEIN: tubulin alpha-1A chain [K07374]
- TUBA1B (106836811): tubulin alpha-1B chain [K07374]
- MAP3K5 (106837192): LOW QUALITY PROTEIN: mitogen-activated protein kinase kinase kinase 5 [K04426; EC 2.7.11.25]
- LOC106837636 (106837636): cytokine receptor common subunit beta-like isoform X1 [K04738]
- LOC106837637 (106837637): LOW QUALITY PROTEIN: cytokine receptor common subunit beta-like [K04738]
- LOC106837654 (106837654): caspase-12-like [K04741; EC 3.4.22.-]
- PIK3CB (106838100): phosphatidylinositol 4,5-bisphosphate 3-kinase catalytic subunit beta isoform [K00922; EC 2.7.1.153]
- BAX (106838268): apoptosis regulator BAX isoform X1 [K02159]
- BCL2A1 (106838348): bcl-2-related protein A1 [K02162]
- BCL2L11 (106838539): bcl-2-like protein 11 isoform X6 [K16341]
- EIF2AK3 (106838571): eukaryotic translation initiation factor 2-alpha kinase 3 isoform X1 [K08860; EC 2.7.11.1]
- FASLG (106838669): tumor necrosis factor ligand superfamily member 6 [K04389]
- NFKBIA (106838803): NF-kappa-B inhibitor alpha [K04734]
- MAPK10 (106839421): mitogen-activated protein kinase 10 isoform X2 [K04440; EC 2.7.11.24]
- BID (106839441): BH3-interacting domain death agonist isoform X1 [K04726]
- TUBA8 (106839445): tubulin alpha-8 chain isoform X2 [K07374]
- AKT1 (106839597): RAC-alpha serine/threonine-protein kinase [K04456; EC 2.7.11.1]
- HRK (106839763): activator of apoptosis harakiri [K02512]
- PIK3R1 (106840141): phosphatidylinositol 3-kinase regulatory subunit alpha isoform X2 [K02649]
- 106840555: LOW QUALITY PROTEIN: tubulin alpha-1D chain-like [K07374]
- 106840558: tubulin alpha-4A chain [K07374]
- MAP2K1 (106840602): dual specificity mitogen-activated protein kinase kinase 1 isoform X1 [K04368; EC 2.7.12.2]
- CTSH (106840814): pro-cathepsin H isoform X1 [K01366; EC 3.4.22.16]
- 106842058: actin, cytoplasmic 2-like [K05692]
- DIABLO (106842307): diablo homolog, mitochondrial [K10522]
- ATF4 (106842437): cyclic AMP-dependent transcription factor ATF-4 [K04374]
- PMAIP1 (106842499): phorbol-12-myristate-13-acetate-induced protein 1 [K10131]
- LMNB1 (106842814): lamin-B1 isoform X2 [K07611]
- AKT2 (106843289): RAC-beta serine/threonine-protein kinase [K04456; EC 2.7.11.1]
- ATM (106843652): serine-protein kinase ATM isoform X1 [K04728; EC 2.7.11.1]
- MAPK9 (106843729): mitogen-activated protein kinase 9 isoform X1 [K04440; EC 2.7.11.24]
- TP53 (106844218): cellular tumor antigen p53 [K04451]
- LOC106844429 (106844429): procathepsin L isoform X1 [K01365; EC 3.4.22.15]
- DFFB (106844661): DNA fragmentation factor subunit beta [K02311; EC 3.-.-.-]
- 106844743: tubulin alpha-3 chain [K07374]
- BBC3 (106845162): LOW QUALITY PROTEIN: bcl-2-binding component 3 [K10132]
- BIRC5 (106845247): baculoviral IAP repeat-containing protein 5 [K08731]
- ENDOG (106845309): LOW QUALITY PROTEIN: endonuclease G, mitochondrial [K01173]
- SPTAN1 (106845429): LOW QUALITY PROTEIN: spectrin alpha chain, non-erythrocytic 1 [K06114]
- TRAF2 (106845532): TNF receptor-associated factor 2 isoform X4 [K03173; EC 2.3.2.27]
- MAPK3 (106845632): mitogen-activated protein kinase 3 [K04371; EC 2.7.11.24]
- ACTG1 (106845778): actin, cytoplasmic 2 [K05692]
- BIRC3 (106845876): baculoviral IAP repeat-containing protein 3 [K16060]
- BIRC2 (106845877): baculoviral IAP repeat-containing protein 2 [K16060]
- PARP1 (106846372): poly [ADP-ribose] polymerase 1 [K24070; EC 2.4.2.30]
- CTSK (106846533): cathepsin K isoform X1 [K01371; EC 3.4.22.38]
- CTSS (106846535): cathepsin S [K01368; EC 3.4.22.27]
- MCL1 (106846539): induced myeloid leukemia cell differentiation protein Mcl-1 [K02539]
- CHUK (106846705): inhibitor of nuclear factor kappa-B kinase subunit alpha isoform X1 [K04467; EC 2.7.11.10]
- AIFM1 (106847102): apoptosis-inducing factor 1, mitochondrial isoform X1 [K04727; EC 1.-.-.-]
- TNFSF10 (106847522): tumor necrosis factor ligand superfamily member 10 isoform X2 [K04721]
- 106847693: tumor necrosis factor receptor superfamily member 10B-like isoform X1 [K04722]
- RIPK1 (106847888): receptor-interacting serine/threonine-protein kinase 1 isoform X1 [K02861; EC 2.7.11.1]
- CASP7 (106848104): caspase-7 isoform X1 [K04397; EC 3.4.22.60]
- CTSC (106848234): dipeptidyl peptidase 1 isoform X1 [K01275; EC 3.4.14.1]
- MAPK1 (106848262): mitogen-activated protein kinase 1 [K04371; EC 2.7.11.24]
- ITPR1 (106848450): inositol 1,4,5-trisphosphate receptor type 1 isoform X1 [K04958]
- 106848556: mast cell protease 8-like isoform X1 [K01353; EC 3.4.21.79]
- 106848588: granzyme B-like [K01353; EC 3.4.21.79]
- 106848589: granzyme H-like isoform X2 [K01353; EC 3.4.21.79]
- 106848592: granzyme B-like isoform X1 [K01353; EC 3.4.21.79]
- 106848611: granzyme H-like [K01353; EC 3.4.21.79]
- 106848613: granzyme B-like [K01353; EC 3.4.21.79]
- 123275602: tumor necrosis factor receptor superfamily member 1A-like [K04722]
- 123275613: tubulin alpha-1C chain isoform X1 [K07374]
- 123275657: granzyme B-like isoform X1 [K01353; EC 3.4.21.79]
- 123283066: granzyme B-like isoform X1 [K01353; EC 3.4.21.79]

[Compounds on the reference map, across all species]
Hydrogen peroxide; Calcium cation; Sphingosine; Phosphatidylinositol-3,4,5-trisphosphate

[Related pathways]
- MAPK signaling pathway; Calcium signaling pathway; NF-kappa B signaling pathway; p53 signaling pathway; Protein processing in endoplasmic reticulum; PI3K-Akt signaling pathway; Natural killer cell mediated cytotoxicity; TNF signaling pathway
